Pathway: Ribosome - Novosphingobium resinovorum
KEGG pathway nre03010
Organism: Novosphingobium resinovorum (Prokaryotes > Bacteria > Alphaproteobacteria > Novosphingobium)
The steps and any description are KEGG's general ones. This genome's genes are matched to them by orthology.
Class: Genetic Information Processing > Translation

[Genes]
* BES08_01085: 30S ribosomal protein S1 [K02945]
* BES08_01200: 30S ribosomal protein S2 [K02967]
* BES08_09245: 30S ribosomal protein S3 [K02982]
* BES08_03455: 30S ribosomal protein S4 [K02986]
* BES08_09190: 30S ribosomal protein S5 [K02988]
* BES08_01800: 30S ribosomal protein S6 [K02990]
* BES08_09300: 30S ribosomal protein S7 [K02992]
* BES08_09205: 30S ribosomal protein S8 [K02994]
* BES08_13235: 30S ribosomal protein S9 [K02996]
* BES08_09280: 30S ribosomal protein S10 [K02946]
* BES08_09150: 30S ribosomal protein S11 [K02948]
* BES08_09305: 30S ribosomal protein S12 [K02950]
* BES08_09155: 30S ribosomal protein S13 [K02952]
* BES08_09210: 30S ribosomal protein S14 [K02954]
* BES08_17730: 30S ribosomal protein S15 [K02956]
* BES08_01130: 30S ribosomal protein S16 [K02959]
* BES08_09230: 30S ribosomal protein S17 [K02961]
* BES08_01795: 30S ribosomal protein S18 [K02963]
* BES08_09255: 30S ribosomal protein S19 [K02965]
* BES08_10195: 30S ribosomal protein S20 [K02968]
* BES08_08380: 30S ribosomal protein S21 [K02970]
* BES08_08715: 50S ribosomal protein L1 [K02863]
* BES08_09260: 50S ribosomal protein L2 [K02886]
* BES08_09275: 50S ribosomal protein L3 [K02906]
* BES08_09270: 50S ribosomal protein L4 [K02926]
* BES08_09215: 50S ribosomal protein L5 [K02931]
* BES08_09200: 50S ribosomal protein L6 [K02933]
* BES08_14785: 50S ribosomal protein L7/L12 [K02935]
* BES08_01790: 50S ribosomal protein L9 [K02939]
* BES08_14780: 50S ribosomal protein L10 [K02864]
* BES08_08720: 50S ribosomal protein L11 [K02867]
* BES08_13240: 50S ribosomal protein L13 [K02871]
* BES08_09225: 50S ribosomal protein L14 [K02874]
* BES08_09175: 50S ribosomal protein L15 [K02876]
* BES08_09240: 50S ribosomal protein L16 [K02878]
* BES08_09135: 50S ribosomal protein L17 [K02879]
* BES08_09195: 50S ribosomal protein L18 [K02881]
* BES08_01160: 50S ribosomal protein L19 [K02884]
* BES08_15360: 50S ribosomal protein L20 [K02887]
* BES08_15810: 50S ribosomal protein L21 [K02888]
* BES08_09250: 50S ribosomal protein L22 [K02890]
* BES08_09265: 50S ribosomal protein L23 [K02892]
* BES08_09220: 50S ribosomal protein L24 [K02895]
* BES08_03710: 50S ribosomal protein L25/general stress protein Ctc [K02897]
* BES08_15805: 50S ribosomal protein L27 [K02899]
* BES08_13980: 50S ribosomal protein L28 [K02902]
* BES08_09235: 50S ribosomal protein L29 [K02904]
* BES08_09185: 50S ribosomal protein L30 [K02907]
* BES08_01270: 50S ribosomal protein L31 [K02909]
* BES08_05195: 50S ribosomal protein L32 [K02911]
* BES08_10220: 50S ribosomal protein L33 [K02913]
* BES08_17265: 50S ribosomal protein L34 [K02914]
* BES08_15365: 50S ribosomal protein L35 [K02916]
* BES08_01020: 50S ribosomal protein L36 [K02919]
* BES08_14605: 16S ribosomal RNA [K01977]
* BES08_21725: 16S ribosomal RNA [K01977]
* BES08_23770: 16S ribosomal RNA [K01977]
* BES08_14620: 23S ribosomal RNA [K01980]
* BES08_23785: 23S ribosomal RNA [K01980]
* BES08_21710: 23S ribosomal RNA [K01980]
* rrf (BES08_23790): 5S ribosomal RNA [K01985]
* rrf_2 (BES08_21705): 5S ribosomal RNA [K01985]
* rrf_1 (BES08_14625): 5S ribosomal RNA [K01985]
